Pyruvate metabolism - Diaphorobacter sp. HDW4A
KEGG pathway dih00620
Organism: Diaphorobacter sp. HDW4A (Prokaryotes > Bacteria > Betaproteobacteria > Diaphorobacter)
Derived from the reference map by orthology, which does not show that the pathway is active here.
Class: Metabolism > Carbohydrate metabolism

Pyruvate oxidation, pyruvate => acetyl-CoA (module M00307, complete in this genome)
Step 1: Pyruvate + Thiamin diphosphate => 2-(alpha-Hydroxyethyl)thiamine diphosphate. Pyruvate + Thiamin diphosphate <=> 2-(alpha-Hydroxyethyl)thiamine diphosphate + CO2 (R00014, EC 1.2.4.1). Catalysed by pyruvate dehydrogenase E1 component: mdeB (G7047_05205), aceE (G7047_10155).
Step 2: 2-(alpha-Hydroxyethyl)thiamine diphosphate + Enzyme N6-(lipoyl)lysine <=> [Dihydrolipoyllysine-residue acetyltransferase] S-acetyldihydrolipoyllysine + Thiamin diphosphate (R03270, EC 1.2.4.1). Catalysed by pyruvate dehydrogenase E1 component: mdeB, aceE.
Step 3: [Dihydrolipoyllysine-residue acetyltransferase] S-acetyldihydrolipoyllysine <=> Acetyl-CoA + Enzyme N6-(dihydrolipoyl)lysine. Acetyl-CoA + Enzyme N6-(dihydrolipoyl)lysine <=> CoA + [Dihydrolipoyllysine-residue acetyltransferase] S-acetyldihydrolipoyllysine (R02569, EC 2.3.1.12). Catalysed by pyruvate dehydrogenase E2 component (dihydrolipoyllysine-residue acetyltransferase): aceF (G7047_10160), G7047_11130.
- Alternative to steps 1-3: Pyruvate => Acetyl-CoA. Pyruvate + CoA + NAD+ <=> Acetyl-CoA + CO2 + NADH + H+ (R00209, EC 1.2.1.104). Catalysed by pyruvate dehydrogenase E1 component: mdeB, aceE; dihydrolipoyl dehydrogenase: lpdA (G7047_10165), lpdA (G7047_11125), lpdA (G7047_11670), G7047_12105; pyruvate dehydrogenase E2 component (dihydrolipoyllysine-residue acetyltransferase): aceF, G7047_11130.
Step 4: Enzyme N6-(dihydrolipoyl)lysine <=> Enzyme N6-(lipoyl)lysine. Enzyme N6-(dihydrolipoyl)lysine + NAD+ <=> Enzyme N6-(lipoyl)lysine + NADH + H+ (R07618, EC 1.8.1.4). Catalysed by dihydrolipoyl dehydrogenase: lpdA, G7047_12105.

Phosphate acetyltransferase-acetate kinase pathway, acetyl-CoA => acetate (module M00579, complete in this genome)
Step 1: Acetyl-CoA <=> Acetyl phosphate. Acetyl-CoA + Orthophosphate <=> CoA + Acetyl phosphate (R00230, EC 2.3.1.8). Catalysed by phosphate acetyltransferase: G7047_00725, G7047_00795.
Step 2: Acetyl phosphate <=> Acetate. ATP + Acetate <=> ADP + Acetyl phosphate (R00315, EC 2.7.2.1). Catalysed by acetate kinase: G7047_00790.

CAM (Crassulacean acid metabolism), dark (module M00168, complete in this genome)
Step 1: Phosphoenolpyruvate + CO2 => Oxaloacetate. Orthophosphate + Oxaloacetate <=> H2O + Phosphoenolpyruvate + CO2 (R00345, EC 4.1.1.31). Catalysed by phosphoenolpyruvate carboxylase: ppc (G7047_15285).
Step 2: Oxaloacetate <=> (S)-Malate. (S)-Malate + NAD+ <=> Oxaloacetate + NADH + H+ (R00342, EC 1.1.1.37). Catalysed by malate dehydrogenase: G7047_04005.

Further reactions
- (S)-Malate <=> Pyruvate + CO2. (S)-Malate + NADP+ <=> Pyruvate + CO2 + NADPH + H+ (R00216, EC 1.1.1.40). Catalysed by malate dehydrogenase (oxaloacetate-decarboxylating)(NADP+): G7047_22430, G7047_01790.
- Pyruvate <=> Phosphoenolpyruvate. ATP + Pyruvate + H2O <=> AMP + Phosphoenolpyruvate + Orthophosphate (R00199, EC 2.7.9.2). Catalysed by pyruvate, water dikinase: ppsA (G7047_15200).
- Phosphoenolpyruvate => Pyruvate. ATP + Pyruvate <=> ADP + Phosphoenolpyruvate (R00200, EC 2.7.1.40). Catalysed by pyruvate kinase: pyk (G7047_26595).
- Acetate <=> Acetyl-CoA. ATP + Acetate + CoA <=> ADP + Acetyl-CoA + Orthophosphate (R00229, EC 6.2.1.13). Catalysed by acetate---CoA ligase (ADP-forming): G7047_21865, G7047_23705, G7047_26385, G7047_07640, G7047_07700, G7047_09025, G7047_09430, G7047_11175.
- Acetyl-CoA + Formate <=> Pyruvate. Acetyl-CoA + Formate <=> CoA + Pyruvate (R00212, EC 2.3.1.54). Catalysed by formate C-acetyltransferase: G7047_03640.
- Acetate <=> Acetyl adenylate. ATP + Acetate <=> Diphosphate + Acetyl adenylate (R00316, EC 6.2.1.1). Catalysed by acetyl-CoA synthetase: G7047_22285, G7047_28890, acs (G7047_03310).
- Acetyl adenylate <=> Acetyl-CoA. Acetyl adenylate + CoA <=> AMP + Acetyl-CoA (R00236, EC 6.2.1.1). Catalysed by acetyl-CoA synthetase: G7047_22285, G7047_28890, acs.
- Acetyl-CoA => Acetoacetyl-CoA. 2 Acetyl-CoA <=> CoA + Acetoacetyl-CoA (R00238, EC 2.3.1.9). Catalysed by acetyl-CoA C-acetyltransferase: G7047_18600, G7047_27415, G7047_05950, G7047_06165, G7047_08035, G7047_08990, G7047_09290, G7047_10030, G7047_10875, G7047_11100, G7047_11375.
- Acetyl-CoA => (S)-Malate. (S)-Malate + CoA <=> Acetyl-CoA + H2O + Glyoxylate (R00472, EC 2.3.3.9). Catalysed by malate synthase: G7047_21055.
- Acetate <=> Acetyl-CoA. Succinyl-CoA + Acetate <=> Acetyl-CoA + Succinate (R10343, EC 2.8.3.18). Catalysed by succinyl-CoA:acetate CoA-transferase: G7047_23780.
- Acetyl-CoA => Malonyl-CoA. ATP + Acetyl-CoA + HCO3- <=> ADP + Orthophosphate + Malonyl-CoA (R00742, EC 6.4.1.2). Catalysed by acetyl-CoA carboxylase, biotin carboxylase subunit: G7047_24525, accC (G7047_28115); acetyl-CoA carboxylase carboxyl transferase subunit alpha: G7047_05260; acetyl-CoA carboxylase carboxyl transferase subunit beta: G7047_01330; acetyl-CoA carboxylase biotin carboxyl carrier protein: G7047_28110; acetyl-CoA/propionyl-CoA/long-chain acyl-CoA carboxylase, biotin carboxylase, biotin carboxyl carrier protein: G7047_19920.
- Acetyl-CoA => alpha-Isopropylmalate. alpha-Isopropylmalate + CoA <=> Acetyl-CoA + 3-Methyl-2-oxobutanoic acid + H2O (R01213, EC 2.3.3.13). Catalysed by 2-isopropylmalate synthase: leuA (G7047_23765), G7047_07575.
- (R)-Lactate => Pyruvate. (R)-Lactate + 2 Ferricytochrome c <=> Pyruvate + 2 Ferrocytochrome c + 2 H+ (R00197, EC 1.1.2.4). Catalysed by D-lactate dehydrogenase (cytochrome): G7047_23350.
- Phosphoenolpyruvate => Pyruvate. Nucleoside triphosphate + Pyruvate <=> NDP + Phosphoenolpyruvate (R02320, EC 2.7.1.40). Catalysed by pyruvate kinase: pyk.
- Oxaloacetate <=> Phosphoenolpyruvate. GTP + Oxaloacetate <=> GDP + Phosphoenolpyruvate + CO2 (R00431, EC 4.1.1.32). Catalysed by phosphoenolpyruvate carboxykinase (GTP): G7047_23975.
- Oxaloacetate <=> Phosphoenolpyruvate. ITP + Oxaloacetate <=> IDP + Phosphoenolpyruvate + CO2 (R00726, EC 4.1.1.32). Catalysed by phosphoenolpyruvate carboxykinase (GTP): G7047_23975.
- (S)-Malate <=> Fumarate. (S)-Malate <=> Fumarate + H2O (R01082, EC 4.2.1.2). Catalysed by fumarate hydratase, class I: G7047_03190; fumarate hydratase, class II: fumC (G7047_03200).
- Fumarate => Succinate. Quinone + Succinate <=> Hydroquinone + Fumarate (R02164, EC 1.3.5.1). Catalysed by succinate dehydrogenase flavoprotein subunit: G7047_15670; succinate dehydrogenase iron-sulfur subunit: G7047_15685; succinate dehydrogenase subunit C: G7047_15680; succinate dehydrogenase subunit D: G7047_15675.
- (S)-Lactate => Pyruvate. (S)-Lactate + 2 Ferricytochrome c <=> Pyruvate + 2 Ferrocytochrome c + 2 H+ (R00196, EC 1.1.2.3). Catalysed by L-lactate dehydrogenase (cytochrome): G7047_01040, G7047_05735.
- Acetaldehyde <=> Acetyl-CoA. Acetaldehyde + CoA + NAD+ <=> Acetyl-CoA + NADH + H+ (R00228, EC 1.2.1.10). Catalysed by acetaldehyde dehydrogenase: G7047_22425; acetaldehyde/propanal dehydrogenase: G7047_09700.
- Acetaldehyde <=> Acetate. Acetaldehyde + NAD+ + H2O <=> Acetate + NADH + H+ (R00710, EC 1.2.1.3). Catalysed by aldehyde dehydrogenase (NAD+): G7047_13095, G7047_23055, G7047_10245.
- Acetaldehyde <=> Acetate. Acetaldehyde + NADP+ + H2O <=> Acetate + NADPH + H+ (R00711, EC 1.2.1.-). Catalysed by aldehyde dehydrogenase: G7047_25785.
- Ethanol <=> Acetaldehyde. Ethanol + NAD+ <=> Acetaldehyde + NADH + H+ (R00754, EC 1.1.1.1). Catalysed by S-(hydroxymethyl)glutathione dehydrogenase / alcohol dehydrogenase: G7047_29490, G7047_03955; alcohol dehydrogenase, propanol-preferring: adhP (G7047_04505).
- (R)-S-Lactoylglutathione => (R)-Lactate. (R)-S-Lactoylglutathione + H2O <=> Glutathione + (R)-Lactate (R01736, EC 3.1.2.6). Catalysed by hydroxyacylglutathione hydrolase: G7047_25140, gloB (G7047_07415).
- (R)-Lactaldehyde <=> Methylglyoxal. (R)-Lactaldehyde + NAD+ <=> Methylglyoxal + NADH + H+ (R02527, EC 1.1.1.79). Catalysed by glyoxylate/hydroxypyruvate reductase: G7047_22220, G7047_27545, G7047_06010.
- Methylglyoxal => Pyruvate. Methylglyoxal + NAD+ + H2O <=> Pyruvate + NADH + H+ (R00203, EC 1.2.1.22). Catalysed by lactaldehyde dehydrogenase / glycolaldehyde dehydrogenase: aldA (G7047_09050).
- (S)-Lactaldehyde => (S)-Lactate. (S)-Lactaldehyde + NAD+ + H2O <=> (S)-Lactate + NADH + H+ (R01446, EC 1.2.1.22). Catalysed by lactaldehyde dehydrogenase / glycolaldehyde dehydrogenase: aldA.
- (R)-S-Lactoylglutathione <=> Methylglyoxal. (R)-S-Lactoylglutathione <=> Glutathione + Methylglyoxal (R02530, EC 4.4.1.5). Catalysed by lactoylglutathione lyase: G7047_08255, G7047_08835, gloA (G7047_10570), G7047_11440.
- Ethanol => Acetaldehyde. Ethanol + Ubiquinone <=> Acetaldehyde + Ubiquinol (R09479, EC 1.1.5.5). Catalysed by alcohol dehydrogenase (quinone), cytochrome c subunit: G7047_10335.

Other genes on the map
- G7047_13975: D-glycerate dehydrogenase [K00090; EC 1.1.1.79, 1.1.1.81, 1.1.1.215]

Modules complete in this genome
- Phosphate acetyltransferase-acetate kinase pathway, acetyl-CoA => acetate (M00579)
- CAM (Crassulacean acid metabolism), dark (M00168)
- Pyruvate oxidation, pyruvate => acetyl-CoA (M00307)
